Carbapenem biosynthesis - Halomonas litopenaei
KEGG pathway hlb00332
Organism: Halomonas litopenaei (Prokaryotes > Bacteria > other Gammaproteobacteria > Halomonas)
Derived from the reference map by orthology, which does not show that the pathway is active here.
Only part of this genome's gene assignments is listed here.
Class: Metabolism > Biosynthesis of other secondary metabolites

[Reactions]
- L-Glutamate => L-Glutamyl 5-phosphate. ATP + L-Glutamate <=> ADP + L-Glutamyl 5-phosphate (R00239, EC 2.7.2.11). Catalysed by glutamate 5-kinase: proB (ACS8MR_18235).
